Urea cycle in Polaromonas vacuolata

Class: Nitrogen metabolism. Proteins placed by automatic annotation (unreviewed entries).

Sub-pathway: L-ornithine and urea from L-arginine
Step 1 of 1: arginase (EC 3.5.3.1). Genes: rocF (HC248_00244, A0A6H2H532)
  L-arginine + H2O = urea + L-ornithine [RHEA:20569]
